AGORA2 Vibrio campbellii ATCC BAA 1116: Citric acid cycle
Organism: Vibrio campbellii ATCC BAA 1116
18 reactions and 20 genes.

1. aconitase (half-reaction A, Citrate hydro-lyase) (ACONTa), EC 4.2.1.3
   Citrate ⇌ cis-Aconitate + Water  (cytosol)
   Genes: Vibrio_campbellii_ATCC_BAA_1116__.RAST.CDS.2818 or (unknown gene and Vibrio_campbellii_ATCC_BAA_1116__.RAST.CDS.2818)
   MetaNetX MNXR443

2. aconitase (half-reaction B, Isocitrate hydro-lyase) (ACONTb), EC 4.2.1.3
   cis-Aconitate + Water ⇌ Isocitrate  (cytosol)
   Genes: Vibrio_campbellii_ATCC_BAA_1116__.RAST.CDS.2818 or (unknown gene and Vibrio_campbellii_ATCC_BAA_1116__.RAST.CDS.2818)
   MetaNetX MNXR30609

3. Isocitrate lyase (ICL), EC 4.1.3.1
   Isocitrate → glyoxylate + Succinate  (cytosol)
   Genes: Vibrio_campbellii_ATCC_BAA_1116__.RAST.CDS.1640
   MetaNetX MNXR31733

4. succinate dehydrogenase (SUCD1), EC 1.3.5.2
   Flavin adenine dinucleotide oxidized + Succinate ⇌ Flavin adenine dinucleotide reduced + Fumarate  (cytosol)
   Genes: Vibrio_campbellii_ATCC_BAA_1116__.RAST.CDS.1342 or Vibrio_campbellii_ATCC_BAA_1116__.RAST.CDS.1341 or (unknown gene and (Vibrio_campbellii_ATCC_BAA_1116__.RAST.CDS.1339 or Vibrio_campbellii_ATCC_BAA_1116__.RAST.CDS.2457) and (Vibrio_campbellii_ATCC_BAA_1116__.RAST.CDS.1340 or Vibrio_campbellii_ATCC_BAA_1116__.RAST.CDS.2458)) or Vibrio_campbellii_ATCC_BAA_1116__.RAST.CDS.2455 or Vibrio_campbellii_ATCC_BAA_1116__.RAST.CDS.2456
   MetaNetX MNXR82874

5. fumarate reductase (FRD2), EC 1.3.99.1
   Fumarate + Menaquinol 8 → Menaquinone 8 + Succinate  (cytosol)
   Genes: (Vibrio_campbellii_ATCC_BAA_1116__.RAST.CDS.2458 or Vibrio_campbellii_ATCC_BAA_1116__.RAST.CDS.1340) or unknown genes and Vibrio_campbellii_ATCC_BAA_1116__.RAST.CDS.2456 and Vibrio_campbellii_ATCC_BAA_1116__.RAST.CDS.1341 and Vibrio_campbellii_ATCC_BAA_1116__.RAST.CDS.1342 and Vibrio_campbellii_ATCC_BAA_1116__.RAST.CDS.2455) or ((Vibrio_campbellii_ATCC_BAA_1116__.RAST.CDS.2458 or Vibrio_campbellii_ATCC_BAA_1116__.RAST.CDS.1340) and (Vibrio_campbellii_ATCC_BAA_1116__.RAST.CDS.2457 or Vibrio_campbellii_ATCC_BAA_1116__.RAST.CDS.1339))
   MetaNetX MNXR26704

6. succinate dehydrogenase (irreversible) (SUCDi), EC 1.3.5.2
   Ubiquinone-8 + Succinate → Fumarate + Ubiquinol-8  (cytosol)
   Genes: (Vibrio_campbellii_ATCC_BAA_1116__.RAST.CDS.2458 or Vibrio_campbellii_ATCC_BAA_1116__.RAST.CDS.1340) or (Vibrio_campbellii_ATCC_BAA_1116__.RAST.CDS.2455 and Vibrio_campbellii_ATCC_BAA_1116__.RAST.CDS.1342 and Vibrio_campbellii_ATCC_BAA_1116__.RAST.CDS.2456 and Vibrio_campbellii_ATCC_BAA_1116__.RAST.CDS.1341 and unknown genes or ((Vibrio_campbellii_ATCC_BAA_1116__.RAST.CDS.1340 or Vibrio_campbellii_ATCC_BAA_1116__.RAST.CDS.2458) and (Vibrio_campbellii_ATCC_BAA_1116__.RAST.CDS.1339 or Vibrio_campbellii_ATCC_BAA_1116__.RAST.CDS.2457))
   MetaNetX MNXR69008

7. fumarate reductase (FRD3), EC 1.3.99.1
   2-Demethylmenaquinol 8 + Fumarate → 2-Demethylmenaquinone 8 + Succinate  (cytosol)
   Genes: (Vibrio_campbellii_ATCC_BAA_1116__.RAST.CDS.1340 or Vibrio_campbellii_ATCC_BAA_1116__.RAST.CDS.2458) or (Vibrio_campbellii_ATCC_BAA_1116__.RAST.CDS.1341 and Vibrio_campbellii_ATCC_BAA_1116__.RAST.CDS.2456 and unknown genes and Vibrio_campbellii_ATCC_BAA_1116__.RAST.CDS.2455 and Vibrio_campbellii_ATCC_BAA_1116__.RAST.CDS.1342) or ((Vibrio_campbellii_ATCC_BAA_1116__.RAST.CDS.2458 or Vibrio_campbellii_ATCC_BAA_1116__.RAST.CDS.1340) and (Vibrio_campbellii_ATCC_BAA_1116__.RAST.CDS.2457 or Vibrio_campbellii_ATCC_BAA_1116__.RAST.CDS.1339))
   MetaNetX MNXR69006

8. succinyl-CoA synthetase (ADP-forming) (SUCOAS), EC 6.2.1.5
   ATP + Coenzyme A + Succinate ⇌ ADP + hydrogenphosphate + Succinyl-CoA  (cytosol)
   Genes: Vibrio_campbellii_ATCC_BAA_1116__.RAST.CDS.1336 and Vibrio_campbellii_ATCC_BAA_1116__.RAST.CDS.1335
   MetaNetX MNXR4958

9. succinyl-CoA:enzyme N6-(dihydrolipoyl)lysine S-succinyltransferase, irreversible (r0556ci)
   dihydrolipoamide + Succinyl-CoA → S-Succinyldihydrolipoamide + Coenzyme A  (cytosol)
   Genes: Vibrio_campbellii_ATCC_BAA_1116__.RAST.CDS.1337

10. 3-Carboxy-1-hydroxypropyl-ThPP:lipoamide (3CARLPDH), EC 1.2.4.2
   3-Carboxy-1-hydroxypropyl-ThPP + lipoamide ⇌ S-Succinyldihydrolipoamide + Thiamine diphosphate  (cytosol)
   Genes: Vibrio_campbellii_ATCC_BAA_1116__.RAST.CDS.1338
   MetaNetX MNXR79613

11. 2-oxoglutarate dehydrogenase (r0163c), EC 1.2.4.2
   2-Oxoglutarate + proton + Thiamine diphosphate → 3-Carboxy-1-hydroxypropyl-ThPP + Carbon dioxide  (cytosol)
   Genes: Vibrio_campbellii_ATCC_BAA_1116__.RAST.CDS.1338
   MetaNetX MNXR70375

12. fumarate reductase (FRD7), EC 1.3.99.1
   Fumarate + Ubiquinol-8 → Ubiquinone-8 + Succinate  (cytosol)

13. Fumarase (FUM), EC 4.2.1.2
   Fumarate + Water ⇌ L-malate  (cytosol)
   Genes: Vibrio_campbellii_ATCC_BAA_1116__.RAST.CDS.797 or Vibrio_campbellii_ATCC_BAA_1116__.RAST.CDS.2425
   Rhea 12463; KEGG R01082; MetaNetX MNXR99705

14. Malate Dehydrogenase (MDH), EC 1.1.1.299, 1.1.1.37
   L-malate + Nicotinamide adenine dinucleotide ⇌ proton + Nicotinamide adenine dinucleotide - reduced + Oxaloacetate  (cytosol)
   Genes: Vibrio_campbellii_ATCC_BAA_1116__.RAST.CDS.1872
   Rhea 21435; KEGG R00342; MetaNetX MNXR101439

15. Oxaloacetate synthase, reversible (OAASr), EC 2.3.3.1, 2.3.3.3, 4.1.3.7
   Citrate + Coenzyme A + proton ⇌ Acetyl-CoA + Water + Oxaloacetate  (cytosol)
   Genes: Vibrio_campbellii_ATCC_BAA_1116__.RAST.CDS.1343
   MetaNetX MNXR1298

16. phosphoenolpyruvate carboxykinase (PPCK), EC 4.1.1.49
   ATP + Oxaloacetate → ADP + Carbon dioxide + Phosphoenolpyruvate  (cytosol)
   Genes: Vibrio_campbellii_ATCC_BAA_1116__.RAST.CDS.2070

17. malic enzyme (NAD) (ME1), EC 1.1.1.38
   L-malate + Nicotinamide adenine dinucleotide → Carbon dioxide + Nicotinamide adenine dinucleotide - reduced + Pyruvate  (cytosol)
   Genes: Vibrio_campbellii_ATCC_BAA_1116__.RAST.CDS.682
   MetaNetX MNXR3470

18. succinate dehyrdogenase (SUCD4), EC 1.3.99.1
   Flavin adenine dinucleotide reduced + Ubiquinone-8 ⇌ Flavin adenine dinucleotide oxidized + Ubiquinol-8  (cytosol)
   Genes: ((Vibrio_campbellii_ATCC_BAA_1116__.RAST.CDS.2458 or Vibrio_campbellii_ATCC_BAA_1116__.RAST.CDS.1340) and (Vibrio_campbellii_ATCC_BAA_1116__.RAST.CDS.2457 or Vibrio_campbellii_ATCC_BAA_1116__.RAST.CDS.1339)) or Vibrio_campbellii_ATCC_BAA_1116__.RAST.CDS.1342 or Vibrio_campbellii_ATCC_BAA_1116__.RAST.CDS.1341
   MetaNetX MNXR84240

Genes: Vibrio_campbellii_ATCC_BAA_1116__.RAST.CDS.1338, Vibrio_campbellii_ATCC_BAA_1116__.RAST.CDS.2818, Vibrio_campbellii_ATCC_BAA_1116__.RAST.CDS.2458, Vibrio_campbellii_ATCC_BAA_1116__.RAST.CDS.1340, Vibrio_campbellii_ATCC_BAA_1116__.RAST.CDS.2456, Vibrio_campbellii_ATCC_BAA_1116__.RAST.CDS.1341, Vibrio_campbellii_ATCC_BAA_1116__.RAST.CDS.1342, Vibrio_campbellii_ATCC_BAA_1116__.RAST.CDS.2455, Vibrio_campbellii_ATCC_BAA_1116__.RAST.CDS.2457, Vibrio_campbellii_ATCC_BAA_1116__.RAST.CDS.1339, Vibrio_campbellii_ATCC_BAA_1116__.RAST.CDS.797, Vibrio_campbellii_ATCC_BAA_1116__.RAST.CDS.2425, Vibrio_campbellii_ATCC_BAA_1116__.RAST.CDS.1640, Vibrio_campbellii_ATCC_BAA_1116__.RAST.CDS.1872, Vibrio_campbellii_ATCC_BAA_1116__.RAST.CDS.682, Vibrio_campbellii_ATCC_BAA_1116__.RAST.CDS.1343, Vibrio_campbellii_ATCC_BAA_1116__.RAST.CDS.2070, Vibrio_campbellii_ATCC_BAA_1116__.RAST.CDS.1336, Vibrio_campbellii_ATCC_BAA_1116__.RAST.CDS.1335, Vibrio_campbellii_ATCC_BAA_1116__.RAST.CDS.1337